One subsystem of EMBL GEMs Leptospirillum ferrooxidans C2 3, a genome-scale metabolic model of Leptospirillum ferrooxidans C2 3: 12 reactions and 10 genes.
The model file names no subsystems; reactions are grouped by the subsystem or pathway that their identifiers have in BiGG, VMH, KEGG or MetaCyc, so a group may be only a fragment of its pathway.

- Sedoheptulose 1,7-bisphosphate ⇌ Dihydroxyacetone phosphate + D-Erythrose 4-phosphate in the cytosol. Sedoheptulose 1,7-bisphosphate D-glyceraldehyde-3-phosphate-lyase (EC 4.1.2.13), no gene assigned.
- Glyceraldehyde 3-phosphate + Sedoheptulose 7-phosphate ⇌ D-Erythrose 4-phosphate + D-Fructose 6-phosphate in the cytosol. Transaldolase (EC 2.2.1.2), encoded by WP_014449934.1.
- D-Erythrose 4-phosphate + D-Xylulose 5-phosphate ⇌ D-Fructose 6-phosphate + Glyceraldehyde 3-phosphate in the cytosol. Transketolase (EC 2.2.1.1), encoded by WP_014449037.1.
- Alpha-D-Ribose 5-phosphate + D-Xylulose 5-phosphate ⇌ Glyceraldehyde 3-phosphate + Sedoheptulose 7-phosphate in the cytosol. Transketolase (EC 2.2.1.1), encoded by WP_014449037.1.
- D-Glucose 6-phosphate + Nicotinamide adenine dinucleotide phosphate ⇌ 6-phospho-D-glucono-1,5-lactone + H+ + Nicotinamide adenine dinucleotide phosphate - reduced in the cytosol. Glucose 6-phosphate dehydrogenase (EC 1.1.1.49), encoded by WP_014449038.1 or WP_014449976.1.
- 6-phospho-D-glucono-1,5-lactone + H2O → 6-Phospho-D-gluconate + H+ in the cytosol. 6-phosphogluconolactonase (EC 3.1.1.31), encoded by WP_014449036.1.
- 6-Phospho-D-gluconate + Nicotinamide adenine dinucleotide phosphate → CO2 + Nicotinamide adenine dinucleotide phosphate - reduced + D-Ribulose 5-phosphate in the cytosol. Phosphogluconate dehydrogenase (EC 1.1.1.44), encoded by WP_014449977.1.
- D-Ribulose 5-phosphate ⇌ D-Xylulose 5-phosphate in the cytosol. Ribulose 5-phosphate 3-epimerase (EC 5.1.3.1), encoded by WP_014450325.1.
- Alpha-D-Ribose 5-phosphate ⇌ D-Ribulose 5-phosphate in the cytosol. Ribose-5-phosphate isomerase (EC 5.3.1.6), encoded by WP_014450290.1.
- D-Glucose 6-phosphate ⇌ Beta D glucose 6 phosphate in the cytosol. Glucose 6 phosphate isomerase (EC 5.3.1.9), encoded by WP_014448396.1.
- Nicotinamide adenine dinucleotide phosphate + Beta D glucose 6 phosphate → 6-phospho-D-glucono-1,5-lactone + H+ + Nicotinamide adenine dinucleotide phosphate - reduced in the cytosol. Beta-D-Glucose-6-phosphate NADP+ 1-oxoreductase (EC 1.1.1.49), encoded by WP_014449038.1.
- H2O + Sedoheptulose 1,7-bisphosphate → Phosphate + Sedoheptulose 7-phosphate in the cytosol. Sedoheptulose-bisphosphatase (EC 3.1.3.37), encoded by WP_014450201.1.

Genes: WP_014449038.1, WP_014449976.1, WP_014448396.1, WP_014449977.1, WP_014449036.1, WP_014450325.1, WP_014450290.1, WP_014450201.1, WP_014449934.1, WP_014449037.1

Subsystem: Pentose phosphate pathway